AGORA2 Lactobacillus camelliae DSM 22697 JCM 13995: Respiration
Organism: Lactobacillus camelliae DSM 22697 JCM 13995
4 reactions and 4 genes.
Reactions are grouped by the subsystem they have in other AGORA2 strains.

reaction | equation | compartment | EC | gene rule | PMID
ATPS4: ATP synthase (four protons for one ATP) | ADP [cytoplasm] + 4 H+ [extracellular] + phosphate [cytoplasm] => ATP [cytoplasm] + H2O [cytoplasm] + 3 H+ [cytoplasm] | several | 3.6.3.14 | JCM13995_RS02215 and JCM13995_RS02230 and unknown genes and JCM13995_RS02210 and unknown genes | -
CYTBD: cytochrome oxidase bd (ubiquinol-8: 2 protons) | 2 H+ [cytoplasm] + 0.5 O2 [cytoplasm] + Ubiquinol-8 [cytoplasm] => H2O [cytoplasm] + 2 H+ [extracellular] + Ubiquinone-8 [cytoplasm] | several | 1.10.3.14 | unknown gene and JCM13995_RS02640 | -
CYTBD2: cytochrome oxidase bd (menaquinol-8: 2 protons) | 2 H+ [cytoplasm] + Menaquinol 8 [cytoplasm] + 0.5 O2 [cytoplasm] => H2O [cytoplasm] + 2 H+ [extracellular] + Menaquinone 8 [cytoplasm] | several | 1.10.3.12 | JCM13995_RS02640 | -
NO3rPuq: Respiratory nitrate reductase, periplasmic (Ubiquinol) | Nitrate [extracellular] + Ubiquinol-8 [cytoplasm] => H2O [extracellular] + Nitrite [extracellular] + Ubiquinone-8 [cytoplasm] | several | 1.9.6.1 | - | -